N-acetylneuraminate degradation in Lacunisphaera limnophila

Class: Amino-sugar metabolism. Proteins placed by automatic annotation (unreviewed entries).

Sub-pathway: D-fructose 6-phosphate from N-acetylneuraminate
Step 5 of 5: glucosamine-6-phosphate deaminase (EC 3.5.99.6). Genes: nagB (Verru16b_01798, A0A1D8AV22)
  alpha-D-glucosamine 6-phosphate + H2O = beta-D-fructose 6-phosphate + NH4(+) [RHEA:12172]
